AGORA2 Klebsiella oxytoca ERR2221335: Purine synthesis
Organism: Klebsiella oxytoca ERR2221335
13 reactions and 12 genes.
Reactions are grouped by the subsystem they have in other AGORA2 strains.

reaction | equation | compartment | EC | gene rule | PMID
adenylsuccinate lyase | N6-(1,2-Dicarboxyethyl)-AMP <-> AMP + Fumarate | cytoplasm | 4.3.2.2 | ERR2221335.contigs.RAST.CDS.1799 | -
adenylosuccinate lyase | (S)-2-[5-Amino-1-(5-phospho-D-ribosyl)imidazole-4-carboxamido]succinate <-> 5-Amino-1-(5-Phospho-D-ribosyl)imidazole-4-carboxamide + Fumarate | cytoplasm | 4.3.2.2 | ERR2221335.contigs.RAST.CDS.1799 | -
Phosphoribosylaminoimidazolecarboxamide Formyltransferase | 10-Formyltetrahydrofolate + 5-Amino-1-(5-Phospho-D-ribosyl)imidazole-4-carboxamide <-> 5-Formamido-1-(5-phospho-D-ribosyl)imidazole-4-carboxamide + 5,6,7,8-Tetrahydrofolate | cytoplasm | 2.1.2.3 | ERR2221335.contigs.RAST.CDS.160 and ERR2221335.contigs.RAST.CDS.160 | -
IMP Cyclohydrolase | H2O + IMP <-> 5-Formamido-1-(5-phospho-D-ribosyl)imidazole-4-carboxamide | cytoplasm | 2.1.2.3, 3.5.4.10 | ERR2221335.contigs.RAST.CDS.160 and ERR2221335.contigs.RAST.CDS.160 | -
Glutamine Phosphoribosyldiphosphate Amidotransferase | L-glutamine + H2O + 5-Phospho-alpha-D-ribose 1-diphosphate -> L-glutamate + Diphosphate + 5-Phospho-beta-D-ribosylamine | cytoplasm | 2.4.2.14 | ERR2221335.contigs.RAST.CDS.3314 | -
phosphoribosylglycinamide synthetase | ATP + Glycine + 5-Phospho-beta-D-ribosylamine -> ADP + N1-(5-Phospho-D-ribosyl)glycinamide + H+ + phosphate | cytoplasm | 6.3.4.13 | ERR2221335.contigs.RAST.CDS.161 | -
phosphoribosylglycinamide formyltransferase, irreversible | 10-Formyltetrahydrofolate + N1-(5-Phospho-D-ribosyl)glycinamide -> N2-Formyl-N1-(5-phospho-D-ribosyl)glycinamide + H+ + 5,6,7,8-Tetrahydrofolate | cytoplasm | 2.1.2.2 | ERR2221335.contigs.RAST.CDS.3189 | -
Phosphoribosylformylglycinamidine Synthase | ATP + N2-Formyl-N1-(5-phospho-D-ribosyl)glycinamide + L-glutamine + H2O -> ADP + 2-(Formamido)-N1-(5-phospho-D-ribosyl)acetamidine + L-glutamate + H+ + phosphate | cytoplasm | 6.3.5.3 | ERR2221335.contigs.RAST.CDS.3125 and unknown gene and ERR2221335.contigs.RAST.CDS.3125 | -
phosphoribosylaminoimidazole synthase | ATP + 2-(Formamido)-N1-(5-phospho-D-ribosyl)acetamidine -> ADP + 5-amino-1-(5-phospho-D-ribosyl)imidazole + 2 H+ + phosphate | cytoplasm | 6.3.3.1 | ERR2221335.contigs.RAST.CDS.3190 | -
Phosphoribosylaminoimidazole carboxylase | 5-amino-1-(5-phospho-D-ribosyl)imidazole + ATP + Bicarbonate -> 5-amino-1-(5-phospho-D-ribosyl)imidazole-4-carboxylate + ADP + H+ + phosphate | cytoplasm | 4.1.1.21 | ERR2221335.contigs.RAST.CDS.4398 and ERR2221335.contigs.RAST.CDS.4399 | -
phosphoribosylaminoimidazolesuccinocarboxamide synthase | 5-amino-1-(5-phospho-D-ribosyl)imidazole-4-carboxylate + L-aspartate + ATP -> (S)-2-[5-Amino-1-(5-phospho-D-ribosyl)imidazole-4-carboxamido]succinate + ADP + H+ + phosphate | cytoplasm | 6.3.2.6 | ERR2221335.contigs.RAST.CDS.3204 | -
GAR transformylase-T | ATP + Formate + N1-(5-Phospho-D-ribosyl)glycinamide -> ADP + N2-Formyl-N1-(5-phospho-D-ribosyl)glycinamide + H+ + phosphate | cytoplasm | 2.1.2.- | ERR2221335.contigs.RAST.CDS.2488 | -
Insosine Kinase | ATP + Inosine -> ADP + H+ + IMP | cytoplasm | 2.7.1.73 | ERR2221335.contigs.RAST.CDS.4426 | -